# Reelin signaling pathway

Organism: Pan paniscus
Source: Rat Genome Database Pathway Ontology annotations
Evidence codes: ISO sequence orthology

The reelin signaling pathway regulates neuronal positioning and may also play a role in synaptic plasticity. The reelin gene appears to be downregulated in schizophrenic brains but the link between the reelin pathway and the disease remains to be established.

Genes annotated directly (15):
- DAB1 (DAB adaptor protein 1): ISO from PID; ISO PMID:12670697; ISO PMID:12764038; 1 more
- FYN (FYN proto-oncogene, Src family tyrosine kinase): ISO from PID; ISO PMID:12778121
- GRIA1 (glutamate ionotropic receptor AMPA type subunit 1): ISO PMID:18237558
- GRIN2A (glutamate ionotropic receptor NMDA type subunit 2A): ISO from PID; ISO PMID:18237558
- GRIN2B (glutamate ionotropic receptor NMDA type subunit 2B): ISO from PID; ISO PMID:18237558
- ITGA3 (integrin subunit alpha 3): ISO from PID; ISO PMID:15583703
- ITGB1 (integrin subunit beta 1): ISO from PID; ISO PMID:15583703
- LRP8 (LDL receptor related protein 8): ISO from PID; ISO PMID:19846452
- PAFAH1B1 (platelet activating factor acetylhydrolase 1b regulatory subunit 1): ISO from PID; ISO PMID:17330141
- PAFAH1B2 (platelet activating factor acetylhydrolase 1b catalytic subunit 2): ISO PMID:17330141
- PAFAH1B3 (platelet activating factor acetylhydrolase 1b catalytic subunit 3): ISO PMID:17330141
- PIK3R1 (phosphoinositide-3-kinase regulatory subunit 1): ISO from PID; ISO PMID:17167084
- RELN (reelin): ISO from PID; ISO PMID:12670697
- SRC (SRC proto-oncogene, non-receptor tyrosine kinase): ISO PMID:18237558
- VLDLR (very low density lipoprotein receptor): ISO from PID; ISO PMID:12670697; ISO PMID:12764038

Genes annotated directly: ISO from PID (17):
NCK2, RAP1A, CDK5, MAPK8, GSK3B, CDK5R1, RAPGEF1, MAP1B, LRPAP1, MAPT, AKT1, ARHGEF2, CBL, PIK3CA, MAP2K7, MAP3K11, CRKL

Identifier: PW:0000388
Parent terms: is a signaling pathway pertinent to the brain and nervous system; is a glycoprotein signaling pathway
Child terms with annotated genes: altered Reelin signaling pathway (11)
